# Fluid shear stress and atherosclerosis - Ursus maritimus (polar bear)
KEGG pathway umr05418
Organism: Ursus maritimus (polar bear) (Eukaryotes > Animals > Mammals > Carnivora)
Projected from a reference pathway through KEGG orthologs, so not all of it need apply to this organism.
Class: Human Diseases > Cardiovascular disease

## Interactions and regulation (reference wiring, genes placed by orthology)
- Key: -> activation, -| inhibition, => induced expression, =| repressed expression, --- binding, -+- dissociation, ..> indirect effect, -/- lost interaction, ... state change.
- Tetrahydrobiopterin is linked to NOS3 (relation type not given)
- NOS3 -> Nitric oxide
- Heparan sulfate/Chondroitin sulfate/Hyaluronate --- GPC1 group (GPC1, SDC1, SDC2, SDC4)
- GPC1 group -> the complex of NOS3 + CAV1/CAV2/CAV3 + CALM3 group (CALM3, CALM1, CALM2, CALML3, CALML4, CALML6, 103676238 [CALM]) + HSP90AA1/HSP90AB1/HSP90B1 (indirect effect)
- Calcium cation -> NOS3 (indirect effect)
- KEAP1 -+- NFE2L2
- NFE2L2 => HMOX1; GSTO1 group (GSTO1, GSTO2, MGST2, MGST3, GSTA1, MGST1, 103663998 [GST], 103663999 [GST], 103664000 [GST], 103664002 [GST], 103669208 [GST], 103669209 [GST], 103669210 [GST], 103669212 [GST], 103669279 [GST], 103675003 [GST], 103675005 [GST], 103675006 [GST], 103672175 [GSTP], 103679521 [GSTP], 103679616 [GSTP]); NQO1; SQSTM1; TXN2/TXN/103662584 [TXN]; NOS3; NPPC; ASS1; THBD; PLAT
- PECAM1 -> PIK3CD group (PIK3CD, PIK3CA, PIK3CB, PIK3R1, PIK3R3, PIK3R2) (indirect effect)
- PIK3CD group -> AKT2/AKT3/AKT1; ITGA2B/ITGAV/ITGB3 (indirect effect)
- AKT2/AKT3/AKT1 -> NOS3 (phosphorylation)
- ITGA2B/ITGAV/ITGB3 -> SRC
- SRC -> PTK2 (phosphorylation)
- PTK2 -> AKT2/AKT3/AKT1 (indirect effect)
- PTK2 -> ARHGEF2
- ARHGEF2 -> RHOA
- RHOA -> ACTG1/ACTB
- the complex of CDH5 + KDR + CTNNB1 -> PRKAA1/PRKAA2; PIK3CD group (indirect effect)
- MAP2K5 -> MAPK7 (phosphorylation)
- MAPK7 -> NFE2L2 (phosphorylation)
- MEF2A/MEF2C => KLF2
- KLF2 => HMOX1; GSTO1 group; NQO1; SQSTM1; TXN2/TXN/103662584 [TXN]; NOS3; NPPC; ASS1; THBD; PLAT
- KLF2 --- NFKB1/RELA
- NFKB1/RELA => MMP2/MMP9; CTSV/103682209 [CTSL]/103682229 [CTSL]; 103667270 [CCL2]; VCAM1; ICAM1; SELE; TNF; IL1A/IL1B; IFNG; PDGFA/PDGFB; EDN1; VEGFA
- NFE2L2 -> DUSP1 (indirect effect)
- DUSP1 -| MAPK8/MAPK10/MAPK9; MAPK14 group (MAPK14, MAPK13, MAPK11, MAPK12) (phosphorylation)
- MAPK14 group -> FOS/JUN (phosphorylation)
- FOS/JUN => MMP2/MMP9; CTSV/103682209 [CTSL]/103682229 [CTSL]; 103667270 [CCL2]; VCAM1; ICAM1; SELE; TNF; IL1A/IL1B; IFNG; PDGFA/PDGFB; EDN1; VEGFA
- MAPK8/MAPK10/MAPK9 -> FOS/JUN (phosphorylation)
- the complex of CDH5 + PECAM1 + KDR -> ITGAV/ITGB3 (indirect effect)
- ITGAV/ITGB3 -> NFKB1/RELA (indirect effect)
- TNFRSF1A -> MAP3K7; MAP3K5 (indirect effect)
- MAP3K7 -> IKBKG/CHUK/IKBKB (phosphorylation)
- IKBKG/CHUK/IKBKB -> NFKB1/RELA (indirect effect)
- MAP3K5 -> MAP2K4/MAP2K7; MAP2K4/MAP2K6 (phosphorylation)
- MAP2K4/MAP2K6 -> MAPK14 group (phosphorylation)
- MAP2K4/MAP2K7 -> MAPK8/MAPK10/MAPK9 (phosphorylation)
- IL1R1/IL1R2 -> MAP3K7; MAP3K5 (indirect effect)
- TP53 --- SUMO1 group (SUMO1, SUMO2, SUMO3, 103657451 [SUMO], 103658386 [SUMO], 103668193 [SUMO], 103668923 [SUMO], 103674450 [SUMO], 103678800 [SUMO])
- BMP4 -> BMPR2 group (BMPR2, ACVR2A, ACVR2B, ACVR1, BMPR1A, BMPR1B)
- BMPR2 group -> the complex of NOX1 + 103673846 [CYBA] + NCF1 + NCF2 + RAC1/RAC2/RAC3 (indirect effect)
- the complex of NOX1 + 103673846 [CYBA] + NCF1 + NCF2 + RAC1/RAC2/RAC3 -> Superoxide (indirect effect)
- Peroxynitrite -> PRKCZ (indirect effect)
- PRKCZ -| MAPK7 (phosphorylation)
- PRKCZ --- PIAS4
- the complex of PIAS4 + PRKCZ -> the complex of TP53 + SUMO1 group
- TP53 -| BCL2 (indirect effect)

## Genes
- NQO1 (103673610): NAD(P)H dehydrogenase [quinone] 1 isoform X1 [K00355; EC 1.6.5.2]
- HMOX1 (103676557): heme oxygenase 1 isoform X1 [K00510; EC 1.14.14.18]
- GSTO1 (103656766): glutathione S-transferase omega-1 [K00799; EC 2.5.1.18]
- GSTO2 (103656834): glutathione S-transferase omega-2 [K00799; EC 2.5.1.18]
- MGST2 (103657965): microsomal glutathione S-transferase 2 isoform X3 [K00799; EC 2.5.1.18]
- MGST3 (103658225): microsomal glutathione S-transferase 3 [K00799; EC 2.5.1.18]
- 103663998: glutathione S-transferase A4 [K00799; EC 2.5.1.18]
- 103663999: glutathione S-transferase A2-like [K00799; EC 2.5.1.18]
- 103664000: glutathione S-transferase A4-like [K00799; EC 2.5.1.18]
- GSTA1 (103664001): glutathione S-transferase A1 [K00799; EC 2.5.1.18]
- 103664002: glutathione S-transferase-like [K00799; EC 2.5.1.18]
- 103669208: glutathione S-transferase theta-3 [K00799; EC 2.5.1.18]
- 103669209: glutathione S-transferase theta-1 [K00799; EC 2.5.1.18]
- 103669210: glutathione S-transferase theta-4-like isoform X2 [K00799; EC 2.5.1.18]
- 103669212: glutathione S-transferase theta-2B-like isoform X1 [K00799; EC 2.5.1.18]
- 103669279: glutathione S-transferase theta-1-like [K00799; EC 2.5.1.18]
- 103675003: glutathione S-transferase Mu 1 isoform X1 [K00799; EC 2.5.1.18]
- 103675005: glutathione S-transferase Mu 1 [K00799; EC 2.5.1.18]
- 103675006: glutathione S-transferase Mu 3 [K00799; EC 2.5.1.18]
- MGST1 (103677796): microsomal glutathione S-transferase 1 [K00799; EC 2.5.1.18]
- PIK3CD (103666874): phosphatidylinositol 4,5-bisphosphate 3-kinase catalytic subunit delta isoform [K00922; EC 2.7.1.153]
- PIK3CA (103676125): phosphatidylinositol 4,5-bisphosphate 3-kinase catalytic subunit alpha isoform [K00922; EC 2.7.1.153]
- PIK3CB (103678592): phosphatidylinositol 4,5-bisphosphate 3-kinase catalytic subunit beta isoform isoform X1 [K00922; EC 2.7.1.153]
- PLAT (103677060): tissue-type plasminogen activator [K01343; EC 3.4.21.68]
- 103682209: procathepsin L [K01365; EC 3.4.22.15]
- CTSV (103682224): cathepsin L2 [K01365; EC 3.4.22.15]
- 103682229: procathepsin L-like [K01365; EC 3.4.22.15]
- MMP2 (103673901): 72 kDa type IV collagenase [K01398; EC 3.4.24.24]
- MMP9 (103669705): matrix metalloproteinase-9 [K01403; EC 3.4.24.35]
- ASS1 (103670262): argininosuccinate synthase [K01940; EC 6.3.4.5]
- CTNNB1 (103680384): catenin beta-1 [K02105]
- BCL2 (103676164): apoptosis regulator Bcl-2 isoform X1 [K02161]
- CALM3 (103657204): calmodulin-3 [K02183]
- CALM1 (103670304): calmodulin-1 isoform X1 [K02183]
- CALM2 (103671240): calmodulin-2 [K02183]
- 103676238: calmodulin [K02183]
- CALML3 (103676239): calmodulin-like protein 3 [K02183]
- CALML4 (103679049): calmodulin-like protein 4 isoform X3 [K02183]
- CALML6 (103682041): calmodulin-like protein 6 [K02183]
- NFKB1 (103677947): nuclear factor NF-kappa-B p105 subunit isoform X1 [K02580]
- PIK3R1 (103663617): phosphatidylinositol 3-kinase regulatory subunit alpha isoform X3 [K02649]
- PIK3R3 (103670766): phosphatidylinositol 3-kinase regulatory subunit gamma [K02649]
- PIK3R2 (103675162): phosphatidylinositol 3-kinase regulatory subunit beta [K02649]
- TNF (103682322): tumor necrosis factor [K03156]
- TNFRSF1A (103656234): tumor necrosis factor receptor superfamily member 1A isoform X1 [K03158]
- 103662584: thioredoxin-like [K03671]
- TXN2 (103676425): thioredoxin, mitochondrial isoform X1 [K03671]
- TXN (103678564): thioredoxin isoform X1 [K03671]
- THBD (103677878): thrombomodulin [K03907]
- HSP90AA1 (103656761): heat shock protein HSP 90-alpha [K04079]
- HSP90AB1 (103664050): heat shock protein HSP 90-beta [K04079]
- PDGFA (103670054): platelet-derived growth factor subunit A [K04359]
- FOS (103671011): proto-oncogene c-Fos [K04379]
- IL1A (103671864): interleukin-1 alpha [K04383]
- IL1R1 (103670641): interleukin-1 receptor type 1 isoform X1 [K04386]
- IL1R2 (103670643): interleukin-1 receptor type 2 isoform X1 [K04387]
- RAC1 (103670095): ras-related C3 botulinum toxin substrate 1 [K04392]
- MAP3K5 (103663496): mitogen-activated protein kinase kinase kinase 5 isoform X2 [K04426; EC 2.7.11.25]
- MAP3K7 (103660092): mitogen-activated protein kinase kinase kinase 7 isoform X1 [K04427; EC 2.7.11.25]
- MAP2K4 (103660510): dual specificity mitogen-activated protein kinase kinase 4 [K04430; EC 2.7.12.2]
- MAP2K7 (103681888): LOW QUALITY PROTEIN: dual specificity mitogen-activated protein kinase kinase 7 [K04431; EC 2.7.12.2]
- MAP2K6 (103665687): dual specificity mitogen-activated protein kinase kinase 6 [K04433; EC 2.7.12.2]
- MAPK8 (103667893): mitogen-activated protein kinase 8 isoform X1 [K04440; EC 2.7.11.24]
- MAPK10 (103676947): mitogen-activated protein kinase 10 isoform X1 [K04440; EC 2.7.11.24]
- MAPK9 (103679990): mitogen-activated protein kinase 9 isoform X1 [K04440; EC 2.7.11.24]
- MAPK14 (103665451): mitogen-activated protein kinase 14 isoform X1 [K04441; EC 2.7.11.24]
- MAPK13 (103665538): mitogen-activated protein kinase 13 [K04441; EC 2.7.11.24]
- MAPK11 (103674004): mitogen-activated protein kinase 11 [K04441; EC 2.7.11.24]
- MAPK12 (103674115): mitogen-activated protein kinase 12 [K04441; EC 2.7.11.24]
- JUN (103670861): transcription factor AP-1 [K04448]
- TP53 (103660368): cellular tumor antigen p53 isoform X1 [K04451]
- MEF2C (103672150): myocyte-specific enhancer factor 2C isoform X1 [K04454]
- AKT2 (103661038): RAC-beta serine/threonine-protein kinase isoform X1 [K04456; EC 2.7.11.1]
- AKT3 (103666688): RAC-gamma serine/threonine-protein kinase isoform X1 [K04456; EC 2.7.11.1]
- AKT1 (103676878): RAC-alpha serine/threonine-protein kinase [K04456; EC 2.7.11.1]
- MAP2K5 (103679052): dual specificity mitogen-activated protein kinase kinase 5 isoform X1 [K04463; EC 2.7.12.2]
- MAPK7 (103658546): mitogen-activated protein kinase 7 [K04464; EC 2.7.11.24]
- CHUK (103658916): inhibitor of nuclear factor kappa-B kinase subunit alpha [K04467; EC 2.7.11.10]
- RHOA (103674825): transforming protein RhoA [K04513]
- IL1B (103671495): interleukin-1 beta isoform X2 [K04519]
- BMP4 (103672975): bone morphogenetic protein 4 isoform X1 [K04662]
- ACVR2A (103667704): activin receptor type-2A [K04670; EC 2.7.11.30]
- BMPR2 (103659757): bone morphogenetic protein receptor type-2 [K04671; EC 2.7.11.30]
- BMPR1A (103667882): bone morphogenetic protein receptor type-1A [K04673; EC 2.7.11.30]
- ACVR1 (103659482): activin receptor type-1 [K04675; EC 2.7.11.30]
- IFNG (103656858): interferon gamma [K04687]
- RELA (103679584): transcription factor p65 [K04735]
- TRPV4 (103678292): transient receptor potential cation channel subfamily V member 4 [K04973]
- KDR (103672740): vascular endothelial growth factor receptor 2 isoform X1 [K05098; EC 2.7.10.1]
- VEGFA (103664148): LOW QUALITY PROTEIN: vascular endothelial growth factor A [K05448]
- NFE2L2 (103659605): nuclear factor erythroid 2-related factor 2 isoform X2 [K05638]
- ACTG1 (103665813): actin, cytoplasmic 2 [K05692]
- ACTB (103670086): actin, cytoplasmic 1 [K05692]
- SRC (103669776): proto-oncogene tyrosine-protein kinase Src [K05704; EC 2.7.10.2]
- PTK2 (103670589): focal adhesion kinase 1 isoform X1 [K05725; EC 2.7.10.2]
- SDC1 (103671944): syndecan-1 [K06257]
- CAV1 (103676584): caveolin-1 isoform X1 [K06278]
- PECAM1 (103665644): platelet endothelial cell adhesion molecule isoform X1 [K06471]
- ITGA2B (103665592): integrin alpha-IIb [K06476]
- ITGAV (103659655): integrin alpha-V isoform X1 [K06487]
- ICAM1 (103678731): intercellular adhesion molecule 1 [K06490]
- ITGB3 (103665892): integrin beta-3 [K06493]
- SELE (103667721): E-selectin [K06494]
- VCAM1 (103669326): vascular cell adhesion protein 1 isoform X1 [K06527]
- CDH5 (103673688): cadherin-5 [K06533]
- PRKAA1 (103664677): 5'-AMP-activated protein kinase catalytic subunit alpha-1 isoform X1 [K07198; EC 2.7.11.31]
- PRKAA2 (103670673): 5'-AMP-activated protein kinase catalytic subunit alpha-2 isoform X1 [K07198; EC 2.7.11.31]
- IKBKB (103677059): inhibitor of nuclear factor kappa-B kinase subunit beta [K07209; EC 2.7.11.10]
- IKBKG (103679680): NF-kappa-B essential modulator isoform X1 [K07210]
- RAC2 (103676407): ras-related C3 botulinum toxin substrate 2 isoform X1 [K07860]
- RAC3 (103666008): ras-related C3 botulinum toxin substrate 3 isoform X1 [K07861]
- NOX1 (103672992): NADPH oxidase 1 isoform X1 [K08008]
- 103673846: cytochrome b-245 light chain [K08009]
- NCF2 (103672508): neutrophil cytosol factor 2 [K08010]
- NCF1 (103670166): neutrophil cytosol factor 1 isoform X1 [K08011]
- GPC1 (103662819): glypican-1 [K08107]
- MEF2A (103660041): myocyte-specific enhancer factor 2A isoform X1 [K09260]
- HSP90B1 (103676491): endoplasmin [K09487]
- KEAP1 (103678690): kelch-like protein 19 [K10456]
- 103657451: small ubiquitin-related modifier 2-like [K12160]
- 103658386: small ubiquitin-related modifier 2-like [K12160]
- SUMO1 (103659949): small ubiquitin-related modifier 1 isoform X1 [K12160]
- SUMO2 (103665726): small ubiquitin-related modifier 2 [K12160]
- 103668193: small ubiquitin-related modifier 1-like [K12160]
- 103668923: LOW QUALITY PROTEIN: small ubiquitin-related modifier 2-like [K12160]
- 103674450: small ubiquitin-related modifier 2-like [K12160]
- 103678800: LOW QUALITY PROTEIN: small ubiquitin-related modifier 2-like [K12160]
- SUMO3 (103680741): small ubiquitin-related modifier 3 [K12160]
- NPPC (103662848): C-type natriuretic peptide [K12336]
- ARHGEF2 (103668692): rho guanine nucleotide exchange factor 2 isoform X1 [K12791]
- CAV2 (103676671): caveolin-2 [K12958]
- CAV3 (103669585): caveolin-3 [K12959]
- NOS3 (103660958): nitric oxide synthase, endothelial isoform X1 [K13242; EC 1.14.13.39]
- BMPR1B (103677908): bone morphogenetic protein receptor type-1B isoform X2 [K13578; EC 2.7.11.30]
- ACVR2B (103680677): activin receptor type-2B [K13596; EC 2.7.11.30]
- SQSTM1 (103680014): sequestosome-1 [K14381]
- 103667270: C-C motif chemokine 2 [K14624]
- PIAS4 (103681832): E3 SUMO-protein ligase PIAS4 isoform X1 [K16065; EC 2.3.2.27]
- SDC2 (103661631): syndecan-2 [K16336]
- SDC4 (103669874): syndecan-4 [K16338]
- EDN1 (103664910): endothelin-1 [K16366]
- PDGFB (103676520): platelet-derived growth factor subunit B isoform X1 [K17386]
- KLF2 (121102524): krueppel-like factor 2 [K17845]
- PRKCZ (103678447): protein kinase C zeta type isoform X2 [K18952; EC 2.7.11.13]
- DUSP1 (103664491): dual specificity protein phosphatase 1 [K21278; EC 3.1.3.16, 3.1.3.48]
- 103672175: LOW QUALITY PROTEIN: glutathione S-transferase P-like [K23790; EC 2.5.1.18]
- 103679521: collagen alpha-1(I) chain-like isoform X1 [K23790; EC 2.5.1.18]
- 103679616: glutathione S-transferase P isoform X1 [K23790; EC 2.5.1.18]
